One subsystem of EMBL GEMs Rickettsia typhi str Wilmington, a genome-scale metabolic model of Rickettsia typhi str Wilmington: 20 reactions and 2 genes.
The model file names no subsystems; reactions are grouped by the subsystem or pathway that their identifiers have in BiGG, VMH, KEGG or MetaCyc, so a group may be only a fragment of its pathway.

1. 3 Hydroxyacyl ACPCoA Transacylase
   (R)-3-Hydroxydecanoyl-[acyl-carrier protein] + CoA ⇌ Acyl carrier protein + (R)-Hydroxydecanoyl-CoA  (cytosol)

2. 3 Hydroxyacyl ACPCoA Transacylase
   (R)-3-Hydroxydodecanoyl-[acyl-carrier protein] + CoA ⇌ Acyl carrier protein + (R)-3-Hydroxydodecanoyl-CoA  (cytosol)

3. 3 Hydroxyacyl ACPCoA Transacylase
   (R)-3-Hydroxytetradecanoyl-[acyl-carrier protein] + CoA ⇌ Acyl carrier protein + (R)-3-hydroxytetradecanoyl-coa  (cytosol)

4. PHAPC140
   (R)-3-hydroxytetradecanoyl-coa + Medium-chain length Polyhydroxyalkanoate growing. → CoA + C14:0-Medium-chain length Polyhydroxyalkanoate.  (cytosol)
   Genes: WP_011191237.1

5. DPHAPC140
   CoA + C14:0-Medium-chain length Polyhydroxyalkanoate. → (R)-3-hydroxytetradecanoyl-coa + Medium-chain length Polyhydroxyalkanoate growing.  (cytosol)

6. 3R  3 Hydroxyacyl CoANADP oxidoreductase, EC 1.1.1.36
   3-Oxotetradecanoyl-CoA + H+ + NADPH ⇌ NADP+ + (R)-3-hydroxytetradecanoyl-coa  (cytosol)
   Genes: WP_011190568.1

7. PHAPC100
   (R)-Hydroxydecanoyl-CoA + Medium-chain length Polyhydroxyalkanoate growing. → CoA + C10:0-Medium-chain length Polyhydroxyalkanoate.  (cytosol)
   Genes: WP_011191237.1

8. DPHAPC100
   CoA + C10:0-Medium-chain length Polyhydroxyalkanoate. → (R)-Hydroxydecanoyl-CoA + Medium-chain length Polyhydroxyalkanoate growing.  (cytosol)

9. 3R  3 Hydroxyacyl CoANADP oxidoreductase, EC 1.1.1.36
   3-Oxodecanoyl-CoA + H+ + NADPH ⇌ NADP+ + (R)-Hydroxydecanoyl-CoA  (cytosol)
   Genes: WP_011190568.1

10. PHAPC120
   (R)-3-Hydroxydodecanoyl-CoA + Medium-chain length Polyhydroxyalkanoate growing. → CoA + C12:0-Medium-chain length Polyhydroxyalkanoate.  (cytosol)
   Genes: WP_011191237.1

11. DPHAPC120
   CoA + C12:0-Medium-chain length Polyhydroxyalkanoate. → (R)-3-Hydroxydodecanoyl-CoA + Medium-chain length Polyhydroxyalkanoate growing.  (cytosol)

12. R  Hydroxyacyl CoANADP oxidoreductase
   3-Oxododecanoyl-CoA + H+ + NADPH ⇌ NADP+ + (R)-3-Hydroxydodecanoyl-CoA  (cytosol)
   Genes: WP_011190568.1

13. PHAPC121
   (R)-Hydroxydodecanoyl-5-en-CoA + Medium-chain length Polyhydroxyalkanoate growing. → CoA + C12:1-Medium-chain length Polyhydroxyalkanoate.  (cytosol)
   Genes: WP_011191237.1

14. DPHAPC121
   CoA + C12:1-Medium-chain length Polyhydroxyalkanoate. → (R)-Hydroxydodecanoyl-5-en-CoA + Medium-chain length Polyhydroxyalkanoate growing.  (cytosol)

15. PHAPC141
   (R)-3-hydroxy-cis-myristol-7-eoyl-CoA + Medium-chain length Polyhydroxyalkanoate growing. → CoA + C14:1-Medium-chain length Polyhydroxyalkanoate.  (cytosol)
   Genes: WP_011191237.1

16. DPHAPC141
   CoA + C14:1-Medium-chain length Polyhydroxyalkanoate. → (R)-3-hydroxy-cis-myristol-7-eoyl-CoA + Medium-chain length Polyhydroxyalkanoate growing.  (cytosol)

17. PHAPC60
   (R)-Hydroxyhexanoyl-CoA + Medium-chain length Polyhydroxyalkanoate growing. → CoA + C6:0-Medium-chain length Polyhydroxyalkanoate  (cytosol)
   Genes: WP_011191237.1

18. DPHAPC60
   CoA + C6:0-Medium-chain length Polyhydroxyalkanoate → (R)-Hydroxyhexanoyl-CoA + Medium-chain length Polyhydroxyalkanoate growing.  (cytosol)

19. PHAPC80
   (R)-Hydroxyoctanoyl-CoA + Medium-chain length Polyhydroxyalkanoate growing. → CoA + C8:0-Medium-chain length Polyhydroxyalkanoate.  (cytosol)
   Genes: WP_011191237.1

20. DPHAPC80
   CoA + C8:0-Medium-chain length Polyhydroxyalkanoate. → (R)-Hydroxyoctanoyl-CoA + Medium-chain length Polyhydroxyalkanoate growing.  (cytosol)

Genes: WP_011191237.1, WP_011190568.1

Subsystem: PHAs Metabolism